DUMP biosynthesis in Leptospira congkakensis

Class: Pyrimidine metabolism. Proteins placed by automatic annotation (unreviewed entries).

Sub-pathway: dUMP from dCTP
Step 1 of 1: dCTP deaminase (dUMP-forming) (EC 3.5.4.30). Genes: dcd (EHQ69_03925, A0A4Z1A7B1)
  dCTP + 2 H2O = dUMP + NH4(+) + diphosphate [RHEA:19205]

Sub-pathway: dUMP from dCTP (dUTP route)
Step 2 of 2: dUTP diphosphatase (EC 3.6.1.23). Genes: dut (EHQ69_12235, A0A4Z1ADU8)
  dUTP + H2O = dUMP + diphosphate + H(+) [RHEA:10248]
